Path2Models BMID000000141332: Tryptophan metabolism
Organism: Sulfurihydrogenibium sp. (strain YO3AOP1)
2 reactions and 3 genes.
The model assigns no subsystems; reactions are grouped by the KEGG pathway of their KEGG reaction, so a group may be only a fragment of its pathway. Arrows are two-way because the pipeline did not curate directions.

- H(+) + indole-3-acetonitrile + 2 H2O ⇌ H(+) + NH4(+) + indole-3-acetate in the intracellular. 3-Indoleacetonitrile aminohydrolase (EC 3.5.5.1), encoded by MetaCyc_GI6I_816_MONOMER or MetaCyc_GI6I_1506_MONOMER.
- H2O + indole-3-acetamide ⇌ NH4(+) + indole-3-acetate in the intracellular. Indole-3-acetamide amidohydrolase (EC 3.5.1.4), encoded by MetaCyc_GI6I_510_MONOMER.